CDP-diacylglycerol biosynthesis in Zapornia atra

Class: Phospholipid metabolism. Proteins placed by automatic annotation (unreviewed entries).

Sub-pathway: CDP-diacylglycerol from sn-glycerol 3-phosphate
Step 3 of 3: phosphatidate cytidylyltransferase (EC 2.7.7.41). Genes: Cds1 (ZAPATR_R13384, A0A7L3F619)
  a 1,2-diacyl-sn-glycero-3-phosphate + CTP + H(+) = a CDP-1,2-diacyl-sn-glycerol + diphosphate [RHEA:16229]
  1-hexadecanoyl-2-(5Z,8Z,11Z,14Z-eicosatetraenoyl)-sn-glycero-3-phosphate + CTP + H(+) = 1-hexadecanoyl-2-(5Z,8Z,11Z,14Z-eicosatetraenoyl)-sn-glycero-3-cytidine-5'-diphosphate + diphosphate [RHEA:45652]
  1-octadecanoyl-2-(4Z,7Z,10Z,13Z,16Z,19Z-docosahexaenoyl)-sn-glycero-3-phosphate + CTP + H(+) = 1-octadecanoyl-2-(4Z,7Z,10Z,13Z,16Z,19Z-docosahexaenoyl)-sn-glycero-3-cytidine-5'-diphosphate + diphosphate [RHEA:45668]
  1,2-di-(9Z,12Z-octadecadienoyl)-sn-glycero-3-phosphate + CTP + H(+) = 1,2-di-(9Z,12Z-octadecadienoyl)-sn-glycero-3-cytidine-5'-diphosphate + diphosphate [RHEA:45672]
  1-octadecanoyl-2-(5Z,8Z,11Z,14Z-eicosatetraenoyl)-sn-glycero-3-phosphate + CTP + H(+) = 1-octadecanoyl-2-(5Z,8Z,11Z,14Z-eicosatetraenoyl)-sn-glycero-3-cytidine-5'-diphosphate + diphosphate [RHEA:45648]
  1-octadecanoyl-2-(9Z-octadecenoyl)-sn-glycero-3-phosphate + CTP + H(+) = 1-octadecanoyl-2-(9Z-octadecenoyl)-sn-glycero-3-cytidine-5'-diphosphate + diphosphate [RHEA:45664]
  1-octadecanoyl-2-(9Z,12Z-octadecadienoyl)-sn-glycero-3-phosphate + CTP + H(+) = 1-octadecanoyl-2-(9Z,12Z-octadecadienoyl)-sn-glycero-3-cytidine-5'-diphosphate + diphosphate [RHEA:45660]
  1,2-di-(9Z-octadecenoyl)-sn-glycero-3-phosphate + CTP + H(+) = 1,2-di-(9Z-octadecenoyl)-sn-glycero-3-cytidine-5'-diphosphate + diphosphate [RHEA:45676]
  1,2-di-(5Z,8Z,11Z,14Z)-eicosatetraenoyl-sn-glycero-3-phosphate + CTP + H(+) = 1,2-di-(5Z,8Z,11Z,14Z-eicosatetraenoyl)-sn-glycero-3-cytidine-5'-diphosphate + diphosphate [RHEA:45656]
Step 3 of 3: phosphatidate cytidylyltransferase (EC 2.7.7.41). Genes: Cds2 (ZAPATR_R03264, A0A7L3FHU8)
  a 1,2-diacyl-sn-glycero-3-phosphate + CTP + H(+) = a CDP-1,2-diacyl-sn-glycerol + diphosphate [RHEA:16229]
  1,2-di-(9Z,12Z-octadecadienoyl)-sn-glycero-3-phosphate + CTP + H(+) = 1,2-di-(9Z,12Z-octadecadienoyl)-sn-glycero-3-cytidine-5'-diphosphate + diphosphate [RHEA:45672]
  1,2-di-(5Z,8Z,11Z,14Z)-eicosatetraenoyl-sn-glycero-3-phosphate + CTP + H(+) = 1,2-di-(5Z,8Z,11Z,14Z-eicosatetraenoyl)-sn-glycero-3-cytidine-5'-diphosphate + diphosphate [RHEA:45656]
  1-octadecanoyl-2-(5Z,8Z,11Z,14Z-eicosatetraenoyl)-sn-glycero-3-phosphate + CTP + H(+) = 1-octadecanoyl-2-(5Z,8Z,11Z,14Z-eicosatetraenoyl)-sn-glycero-3-cytidine-5'-diphosphate + diphosphate [RHEA:45648]
  1-octadecanoyl-2-(9Z,12Z-octadecadienoyl)-sn-glycero-3-phosphate + CTP + H(+) = 1-octadecanoyl-2-(9Z,12Z-octadecadienoyl)-sn-glycero-3-cytidine-5'-diphosphate + diphosphate [RHEA:45660]
  1-octadecanoyl-2-(9Z-octadecenoyl)-sn-glycero-3-phosphate + CTP + H(+) = 1-octadecanoyl-2-(9Z-octadecenoyl)-sn-glycero-3-cytidine-5'-diphosphate + diphosphate [RHEA:45664]
  1-octadecanoyl-2-(4Z,7Z,10Z,13Z,16Z,19Z-docosahexaenoyl)-sn-glycero-3-phosphate + CTP + H(+) = 1-octadecanoyl-2-(4Z,7Z,10Z,13Z,16Z,19Z-docosahexaenoyl)-sn-glycero-3-cytidine-5'-diphosphate + diphosphate [RHEA:45668]
  1,2-di-(9Z-octadecenoyl)-sn-glycero-3-phosphate + CTP + H(+) = 1,2-di-(9Z-octadecenoyl)-sn-glycero-3-cytidine-5'-diphosphate + diphosphate [RHEA:45676]
  1-hexadecanoyl-2-(5Z,8Z,11Z,14Z-eicosatetraenoyl)-sn-glycero-3-phosphate + CTP + H(+) = 1-hexadecanoyl-2-(5Z,8Z,11Z,14Z-eicosatetraenoyl)-sn-glycero-3-cytidine-5'-diphosphate + diphosphate [RHEA:45652]

Not placed at a step:
Other members. Genes: Tamm41 (ZAPATR_R03717, A0A7L3F5N9)
